A KEGG organism pathway
Organism: Eriocheir sinensis (Chinese mitten crab) (Eukaryotes > Animals > other Arthropods > Crustaceans)
The steps and any description are KEGG's general ones. This genome's genes are matched to them by orthology.

Interactions and regulation (reference wiring, genes placed by orthology)
Sec13/Sec31 binds Sec23/Sec24CD/Sec24AB and Sar1.
126985112 [PREB] activates Sar1.
Ero1L activates Pdi group (Pdi, CaBP1, wbl, prtp, 126983875 [PDIA4]).
126987513 [BCAP31] binds the complex of l(1)G0320 group (l(1)G0320, SsRbeta, 126980700 [SSR3], 127003255 [SSR4], 127003261 [SSR4]) + Sec61alpha.
Gint3 group (Gint3, p47, 127000418 [UBXN1_4], 127009321 [UBXN1_4]) binds TER94.
Npl4 binds TER94 and Ufd1-like.
Ire1 activates 127007261 [XBP1].

Genes
Sec61alpha (127004571): protein transport protein Sec61 subunit alpha [K10956]
Trp1 (127003999): translocation protein SEC62-like isoform X1 [K12275]
Sec63 (126996001): translocation protein SEC63 homolog isoform X1 [K09540]
127000423: dolichyl-diphosphooligosaccharide--protein glycosyltransferase subunit 1-like [K12666]
OstDelta (126998596): dolichyl-diphosphooligosaccharide--protein glycosyltransferase subunit 2-like isoform X1 [K12667]
Dad1 (127004938): dolichyl-diphosphooligosaccharide--protein glycosyltransferase subunit DAD1-like [K12668]
Ost48 (127001516): dolichyl-diphosphooligosaccharide--protein glycosyltransferase 48 kDa subunit-like [K12670]
Stt3A (126988017): dolichyl-diphosphooligosaccharide--protein glycosyltransferase subunit STT3A-like [K07151; EC 2.4.99.18]
Stt3B (127005374): dolichyl-diphosphooligosaccharide--protein glycosyltransferase subunit STT3B-like isoform X1 [K07151; EC 2.4.99.18]
Ostgamma (127007850): tumor suppressor candidate 3-like [K19478]
127005082: oligosaccharyltransferase complex subunit OSTC-like [K26501]
126996468: keratinocyte-associated protein 2-like isoform X1 [K28202]
GCS1 (126982391): mannosyl-oligosaccharide glucosidase-like [K01228; EC 3.2.1.106]
Sil1 (127007390): nucleotide exchange factor SIL1-like isoform X1 [K14001]
Grp170 (127006286): hypoxia up-regulated protein 1-like [K09486]
Hsc70-3 (127004561): endoplasmic reticulum chaperone BiP [K09490; EC 5.6.1.10]
shv (127008230): dnaJ homolog shv-like isoform X1 [K09517]
126982245: LOW QUALITY PROTEIN: dnaJ homolog subfamily C member 1-like [K09521]
126989926: dnaJ homolog subfamily C member 3-like [K09523]
126989949: dnaJ homolog subfamily C member 3-like isoform X1 [K09523]
127001933: dnaJ homolog subfamily C member 10-like [K09530; EC 1.8.4.-]
Gp93 (126985342): endoplasmin-like isoform X1 [K09487]
GCS2alpha (127007499): neutral alpha-glucosidase AB-like [K05546; EC 3.2.1.207]
126999995: glucosidase 2 subunit beta-like [K08288]
126982881: LOW QUALITY PROTEIN: calnexin-like [K08054]
127009408: calnexin-like [K08054]
126998382: protein disulfide-isomerase A3-like [K08056; EC 5.3.4.1]
126982637: calreticulin-like [K08057]
alpha-Man-Ia (126995423): mannosyl-oligosaccharide 1,2-alpha-mannosidase IA-like [K01230; EC 3.2.1.113]
alpha-Man-Ib (127008424): endoplasmic reticulum mannosyl-oligosaccharide 1,2-alpha-mannosidase-like [K23741; EC 3.2.1.209]
127001648: vesicular integral-membrane protein VIP36-like isoform X1 [K10082]
126992502: LOW QUALITY PROTEIN: protein ERGIC-53-like [K10080]
127002193: protein ERGIC-53-like isoform X1 [K10080]
126985112: prolactin regulatory element-binding protein-like [K14003]
Sar1 (126985673): GTP-binding protein SAR1b-like [K07953; EC 3.6.5.-]
Sec13 (127010055): protein SEC13 homolog [K14004]
Sec31 (126998439): protein transport protein Sec31A-like [K14005]
Sec23 (127004361): protein transport protein Sec23A-like isoform X1 [K14006]
Sec24CD (126999877): protein transport protein Sec24C-like [K14007]
Sec24AB (127003249): protein transport protein Sec24A-like isoform X1 [K14007]
Uggt (126996037): UDP-glucose:glycoprotein glucosyltransferase 1-like [K11718; EC 2.4.1.-]
127001165: ER degradation-enhancing alpha-mannosidase-like protein 1 isoform X1 [K10084]
Edem1 (126986878): ER degradation-enhancing alpha-mannosidase-like protein 2 [K10085]
127002650: ER degradation-enhancing alpha-mannosidase-like protein 3 [K10086]
Pdi (127000513): protein disulfide-isomerase-like isoform X1 [K09580; EC 5.3.4.1]
126983875: protein disulfide-isomerase A4-like [K09582; EC 5.3.4.1]
CaBP1 (127008392): protein disulfide-isomerase A6 homolog [K09584; EC 5.3.4.1]
wbl (126982204): endoplasmic reticulum resident protein 29-like [K09586]
prtp (126996464): thioredoxin domain-containing protein 5-like [K13984; EC 5.3.4.1]
Ero1L (126999982): ero1-like protein isoform X1 [K10950; EC 1.8.4.-]
127001897: endoplasmic reticulum lectin 1-like [K14008]
l(1)G0320 (127001532): translocon-associated protein subunit alpha-like [K13249]
SsRbeta (126982226): translocon-associated protein subunit beta-like [K13250]
126980700: translocon-associated protein subunit gamma-like [K13251]
127003255: translocon-associated protein subunit delta-like [K04571]
127003261: translocon-associated protein subunit delta-like [K04571]
126987513: B-cell receptor-associated protein 31-like [K14009]
TRAM (126988474): translocating chain-associated membrane protein 1-like isoform X1 [K14010]
Der-1 (127007851): derlin-1-like [K11519]
Der-2 (126987104): derlin-2-like [K13989]
127000418: UBX domain-containing protein 4-like [K24348]
127009321: UBX domain-containing protein 1-B-like [K24348]
Gint3 (127008162): UBX domain-containing protein 6-like [K14011]
p47 (126986180): NSFL1 cofactor p47-like isoform X1 [K14012]
TER94 (126986415): transitional endoplasmic reticulum ATPase [K13525]
Npl4 (126995950): nuclear protein localization protein 4 homolog [K14015]
Ufd1-like (126981484): ubiquitin recognition factor in ER-associated degradation protein 1-like [K14016]
126980577: heat shock 70 kDa protein cognate 4 [K03283]
126982565: heat shock cognate 71 kDa protein [K03283]
126985826: heat shock 70 kDa protein cognate 4-like [K03283]
126985827: heat shock 70 kDa protein cognate 4-like [K03283]
126985828: heat shock 70 kDa protein cognate 4-like [K03283]
126994973: heat shock 70 kDa protein cognate 4-like [K03283]
126994974: LOW QUALITY PROTEIN: heat shock 70 kDa protein cognate 4-like [K03283]
126994976: LOW QUALITY PROTEIN: heat shock 70 kDa protein cognate 4-like [K03283]
127007335: heat shock 70 kDa protein cognate 4-like [K03283]
Droj2 (126997654): dnaJ homolog subfamily A member 1-like [K09502]
126998762: dnaJ homolog subfamily A member 2-like [K09503]
126995629: dnaJ homolog subfamily B member 12-like [K09518]
Csp (127003277): dnaJ homolog subfamily C member 5-like isoform X1 [K09525]
Hsp83 (127004886): heat shock protein 83-like isoform X1 [K04079]
127009364: hsp70-binding protein 1-like isoform X1 [K09562]
Yod1 (127000041): ubiquitin thioesterase OTU1-like isoform X1 [K13719; EC 3.1.2.-]
Plap (127007526): phospholipase A-2-activating protein-like [K14018]
126988806: UV excision repair protein RAD23 homolog B-like [K10839]
Ubqn (126996175): ubiquilin-1-like [K04523]
Pngl (127000340): peptide-N(4)-(N-acetyl-beta- glucosaminyl)asparagine amidase-like [K01456; EC 3.5.1.52]
126988625: ataxin-3-like isoform X1 [K11863; EC 3.4.22.-]
Ube4B (127000502): ubiquitin conjugation factor E4 B-like isoform X1 [K10597; EC 2.3.2.27]
eIF2alpha (127010087): eukaryotic translation initiation factor 2 subunit 1-like [K03237]
wfs1 (127006176): wolframin-like isoform X1 [K14020]
127003415: LOW QUALITY PROTEIN: membrane-bound transcription factor site-1 protease-like [K08653; EC 3.4.21.112]
127009202: membrane-bound transcription factor site-1 protease-like [K08653; EC 3.4.21.112]
S2P (126981251): membrane-bound transcription factor site-2 protease-like [K07765; EC 3.4.24.85]
127007261: X-box-binding protein 1-like [K09027]
Ire1 (126982957): serine/threonine-protein kinase/endoribonuclease IRE1-like isoform X1 [K08852; EC 2.7.11.1, 3.1.26.-]
Ask1 (127005505): mitogen-activated protein kinase kinase kinase 15-like isoform X1 [K04426; EC 2.7.11.25]
bsk (127004423): stress-activated protein kinase JNK-like [K04440; EC 2.7.11.24]
127005233: E3 ubiquitin-protein ligase MARCHF6-like isoform X1 [K10661; EC 2.3.2.27]
126980629: ubiquitin-conjugating enzyme E2 J1-like [K10578; EC 2.3.2.23]
127007232: ubiquitin-conjugating enzyme E2 J2-like [K04554; EC 2.3.2.23]
126984186: ubiquitin-conjugating enzyme E2 G1-like [K10575; EC 2.3.2.23]
Ubc7 (126983172): ubiquitin-conjugating enzyme E2 G2 [K04555; EC 2.3.2.23]
sip3 (126981659): E3 ubiquitin-protein ligase synoviolin B-like isoform X1 [K10601; EC 2.3.2.27]
127004421: E3 ubiquitin-protein ligase RNF185-like [K10666; EC 2.3.2.27]
127003318: selenoprotein S-like [K14025]
Hrd3 (127001631): protein sel-1 homolog 1-like [K14026]
127009318: E3 ubiquitin-protein ligase AMFR-like isoform X1 [K10636; EC 2.3.2.36]
126985014: E3 ubiquitin-protein ligase CHIP-like [K09561; EC 2.3.2.27]
126992874: E3 ubiquitin-protein ligase CHIP-like isoform X1 [K09561; EC 2.3.2.27]
126986430: uncharacterized protein LOC126986430 [K06689; EC 2.3.2.23]
126986431: ubiquitin-conjugating enzyme E2-17 kDa-like [K06689; EC 2.3.2.23]
eff (126991029): ubiquitin-conjugating enzyme E2-17 kDa [K06689; EC 2.3.2.23]
park (127003847): E3 ubiquitin-protein ligase parkin-like [K04556; EC 2.3.2.31]
Roc1a (127007764): RING-box protein 1A [K03868; EC 2.3.2.32]
Cul1 (126985315): cullin-1-like [K03347]
SkpA (127009703): S-phase kinase-associated protein 1 isoform X1 [K03094]

This pathway is Protein processing in endoplasmic reticulum - Eriocheir sinensis (Chinese mitten crab).
KEGG pathway esn04141
Class: Genetic Information Processing > Folding, sorting and degradation
